Shoot gravitropism: development, growth, and architecture of shoot in response to gravity

Organism: Echinochloa crus-galli
Source: Plant Reactome R-ECG-9924422; GO: gravitropism (GO:0009630)

Inferred computationally, by protein orthology, from the curated rice pathway; names of forms and residue numbers follow that pathway's proteins.

Parent pathway: Gravitropism under normal or artificial gravity environments
Contains the pathways:
- Gravity sensing and statolith sedimentation
- Strigolactone signaling
- Strigolactone-mediated axillary bud dormancy and suppression of tillering
- Shoot (tiller) formation and regulation of tiller angle
- Regulation of lemma joint development and leaf angle by cytokinin

Genes (sub-pathways included) (101): scaffold1.448, scaffold10.145, scaffold10.278, scaffold109.24, scaffold109.358, scaffold112.240, scaffold113.30, scaffold118.96, scaffold12.229, scaffold122.82, scaffold122.98, scaffold125.70, scaffold129.188, scaffold134.204, scaffold136.217, scaffold136.64, scaffold137.76, scaffold144.325, scaffold15.313, scaffold15.36, scaffold15.600, scaffold15.621, scaffold15.972, scaffold150.93, scaffold157.31, scaffold157.324, scaffold157.64, scaffold165.75, scaffold171.347, scaffold177.95, scaffold179.34, scaffold18.265, scaffold18.623, scaffold199.197, scaffold2.1009, scaffold2.1200, scaffold2.993, scaffold20.703, scaffold22.350, scaffold22.436, scaffold22.629, scaffold225.190, scaffold231.221, scaffold231.91, scaffold24.329, scaffold247.74, scaffold25.577, scaffold26.159, scaffold27.758, scaffold279.123, scaffold279.98, scaffold295.10, scaffold298.27, scaffold3.55, scaffold3.99, scaffold313.105, scaffold32.427, scaffold33.108, scaffold34.473, scaffold34.596, scaffold349.19, scaffold36.388, scaffold39.287, scaffold398.41, scaffold4.28, scaffold40.699, scaffold400.15, scaffold42.467, scaffold42.6, scaffold424.29, scaffold431.19, scaffold438.7, scaffold47.230, scaffold49.472, scaffold50.25, scaffold51.143, scaffold54.109, scaffold6.336, scaffold60.188, scaffold63.213, scaffold70.103, scaffold71.137, scaffold74.165, scaffold74.170, scaffold74.242, scaffold74.442, scaffold75.150, scaffold78.157, scaffold83.66, scaffold84.171, scaffold84.172, scaffold89.110, scaffold9.339, scaffold9.369, scaffold9.41, scaffold9.667, scaffold91.75, scaffold92.261, scaffold93.167, scaffold94.25, scaffold94.37